Organism: Secundilactobacillus kimchicus JCM 15530. Proteins placed by automatic annotation (unreviewed entries).

Member: glucuronate isomerase (EC 5.3.1.12). Genes: uxaC (FC96_GL001413, A0A0R1HRV6)
  D-glucuronate = D-fructuronate [RHEA:13049]
  aldehydo-D-galacturonate = keto-D-tagaturonate [RHEA:27702]
Member: mannonate dehydratase (EC 4.2.1.8). Genes: uxuA (FC96_GL001405, A0A0R1HXJ8)
  D-mannonate = 2-dehydro-3-deoxy-D-gluconate + H2O [RHEA:20097]
Member: glucuronate isomerase (EC 5.3.1.12). Genes: uxaC (FC96_GL000926, A0A0R1HVP8)
  aldehydo-D-galacturonate = keto-D-tagaturonate [RHEA:27702]
  D-glucuronate = D-fructuronate [RHEA:13049]

Pathway: pentose and glucuronate interconversion (carbohydrate metabolism) in Secundilactobacillus kimchicus JCM 15530.
